# Photosynthesis > calvin cycle > ribulose-1,5-bisphosphat carboxylase/oxygenase (RuBisCo) activity > RuBisCo regulation > xylulose-1,5-bisphosphate phosphatase (CbbY)

Organism: Spirodela polyrhiza
Source: MapMan bin assignment (MapMan store resource 545)

Genes assigned to this bin (1):
- spipo7g0063900

Identifier: 1.2.1.3.3
Parent bin: Photosynthesis > calvin cycle > ribulose-1,5-bisphosphat carboxylase/oxygenase (RuBisCo) activity > RuBisCo regulation
